Gut microbiome atlas model msp_1279: Histidine metabolism
Organism: unclassified Ruminococcaceae (metagenomic species pangenome msp_1279)
12 reactions.
The model file names no subsystems; reactions are grouped by the subsystem or pathway that their identifiers have in BiGG, VMH, KEGG or MetaCyc, so a group may be only a fragment of its pathway.

reaction | equation | compartment | EC | gene rule | PMID
N-Formyl-L-glutamate amidohydrolase | H2O + N-Formyl-L-glutamate <=> L-Glutamate + Formate | cytosol | 3.5.1.68 | - | -
N-Formimino-L-glutamate formiminohydrolase | L-Glutamate + Formamide => H2O + N-Formimino-L-glutamate | cytosol | 3.5.3.8 | - | -
5-Amino-2-oxopentanoate:2-oxoglutarate aminotransferase | 2-Oxoglutarate + L-histidinol-phosphate <=> L-Glutamate + imidazole acetol-phosphate | cytosol | 2.6.1.9 | - | -
1-(5-Phospho-D-ribosyl)-ATP:pyrophosphate phosphoribosyl-transferase | ATP + PRPP => PPi + Phosphoribosyl-ATP | cytosol | 2.4.2.17 | - | -
Phosphoribosyl-ATP pyrophosphohydrolase | H2O + Phosphoribosyl-ATP => PPi + Phosphoribosyl-AMP | cytosol | 3.6.1.31 | - | -
1-(5-phospho-D-ribosyl)-AMP 1,6-hydrolase | H2O + Phosphoribosyl-AMP <=> phosphoribosylformiminoaicar-phosphate | cytosol | 3.5.4.19 | - | -
N-(5'-Phospho-D-ribosylformimino)-5-amino-1- | phosphoribosylformiminoaicar-phosphate <=> phosphoribulosylformimino-AICAR-phosphate | cytosol | 5.3.1.16 | - | -
Imidazole-glycerol-3-phosphate synthase | L-Glutamine + phosphoribulosylformimino-AICAR-phosphate => L-Glutamate + H+ + D-erythro-imidazol-glycerol-phosphate + AICAR | cytosol | 2.4.2.-, 4.1.3.-, 4.3.2.10 | - | -
D-erythro-1-(Imidazol-4-yl)glycerol 3-phosphate hydro-lyase | D-erythro-imidazol-glycerol-phosphate => H2O + imidazole acetol-phosphate | cytosol | 4.2.1.19 | - | -
4-imidazolone-5-propanoate amidohydrolase | H2O + 4-Imidazolone-5-propanoate => N-Formimino-L-glutamate | cytosol | 3.5.2.7 | - | -
L-Histidinol-phosphate phosphohydrolase | H2O + L-histidinol-phosphate => Phosphate + H+ + L-Histidinol | cytosol | 3.1.3.15 | - | -
Imidazole acetaldehyde:NAD+ oxidoreductase | H2O + NAD + Imidazole acetaldehyde => NADH + 2 H+ + 4-Imidazoleacetate | cytosol | 1.2.1.3 | - | -